A KEGG organism pathway
Organism: Mycoplasmopsis synoviae 53 (Prokaryotes > Bacteria > Mycoplasmatota > Mycoplasmopsis)
Projected from a reference pathway through KEGG orthologs, so not all of it need apply to this organism.

[Reactions]
* Chloroacetaldehyde => Chloroacetic acid. Chloroacetaldehyde + NAD+ + H2O <=> Chloroacetic acid + NADH + H+ (R05286, EC 1.2.1.3). Catalysed by aldehyde dehydrogenase (NAD+): aldA (MS53_0078).
* trans-3-Chloroallyl aldehyde => trans-3-Chloroacrylic acid. trans-3-Chloroallyl aldehyde + H2O <=> trans-3-Chloroacrylic acid + 2 H+ (R05237, EC 1.2.1.3). Catalysed by aldehyde dehydrogenase (NAD+): aldA.
* cis-3-Chloroallyl aldehyde => cis-3-Chloroacrylic acid. cis-3-Chloroallyl aldehyde + H2O <=> cis-3-Chloroacrylic acid + 2 H+ (R05238, EC 1.2.1.3). Catalysed by aldehyde dehydrogenase (NAD+): aldA.

Name of this pathway: Chloroalkane and chloroalkene degradation - Mycoplasmopsis synoviae 53
KEGG pathway msy00625
Class: Metabolism > Xenobiotics biodegradation and metabolism
